Tetrahydrofolate interconversion in Acinetobacter baumannii AB0057

Class: One-carbon metabolism. Proteins placed by automatic annotation (unreviewed entries).

Member: methylenetetrahydrofolate reductase (NADH) (EC 1.5.1.54); methylenetetrahydrofolate reductase [NAD(P)H] (EC 1.5.1.20). Genes: AB57_2112 (A0A7U3Y755), AB57_2768 (A0A7U3Y882)
  (6S)-5-methyl-5,6,7,8-tetrahydrofolate + NAD(+) = (6R)-5,10-methylene-5,6,7,8-tetrahydrofolate + NADH + H(+) [RHEA:19821]
Member: methenyltetrahydrofolate cyclohydrolase (EC 3.5.4.9); methylenetetrahydrofolate dehydrogenase (NADP(+)) (EC 1.5.1.5). Genes: folD (AB57_3091, A0A7U3Y7H0)
  (6R)-5,10-methenyltetrahydrofolate + H2O = (6R)-10-formyltetrahydrofolate + H(+) [RHEA:23700]
  (6R)-5,10-methylene-5,6,7,8-tetrahydrofolate + NADP(+) = (6R)-5,10-methenyltetrahydrofolate + NADPH [RHEA:22812]
